Phosphatidylethanolamine biosynthesis in Erysiphe necator

Class: Phospholipid metabolism. Proteins placed by automatic annotation (unreviewed entries).

Sub-pathway: phosphatidylethanolamine from CDP-diacylglycerol
Step 1 of 2: CDP-diacylglycerol--serine O-phosphatidyltransferase (EC 2.7.8.8). Genes: EV44_g1050 (A0A0B1P6T8)
  a CDP-1,2-diacyl-sn-glycerol + L-serine = a 1,2-diacyl-sn-glycero-3-phospho-L-serine + CMP + H(+) [RHEA:16913]
Step 2 of 2: phosphatidylserine decarboxylase (EC 4.1.1.65). Genes: PSD1 (EV44_g1262, A0A0B1NYL2), PSD2 (EV44_g5182, A0A0B1P956)
  a 1,2-diacyl-sn-glycero-3-phospho-L-serine + H(+) = a 1,2-diacyl-sn-glycero-3-phosphoethanolamine + CO2 [RHEA:20828]

Not placed at a step:
Other members. Genes: EV44_g5556 (A0A0B1NZ00)
